N-acetylmuramate degradation in Nocardiopsis dassonvillei subsp. dassonvillei DSM 43111

Class: Amino-sugar metabolism. Proteins placed by automatic annotation (unreviewed entries).

Member: N-acetylmuramic acid 6-phosphate etherase (EC 4.2.1.126). Genes: murQ (Ndas_0474, D7AWF5)
  N-acetyl-D-muramate 6-phosphate + H2O = N-acetyl-D-glucosamine 6-phosphate + (R)-lactate [RHEA:26410]
